EMBL GEMs Streptomyces scabiei 87 22: Exchange and demand reactions
Organism: Streptomyces scabiei 87 22
228 reactions.

Boundary reactions, extracellular space, both ways: (S)-Propane-1,2-diol; D-Glucose; H2O; 2',3'-Cyclic AMP; 2',3'-Cyclic CMP; 2',3'-Cyclic GMP; 2',3'-Cyclic UMP; H+; 2 Hydroxymethyl phenol; 2-Phosphoglycolate; L-Leucine; 3'-AMP; 3'-cmp; 3'-GMP; 3 Hydroxyphenylacetic acid; 3-Methylbutanoic acid; 3'-UMP; 4-Hydroxybenzaldehyde; 4-Hydroxybenzoate; L-Alanine; Chloride; Dextrin; Starch; L-Arabinose; L Arabinitol; 4-Aminobutanoate; Acetaldehyde; Acetate; Choline; Phosphate; R Acetoin; Acetyl-cystine-bimane; Adenosine; Inosine; Ammonium; Adenine; Acetamide; Agmatine; L-Malate; D-Alanyl-D-alanine; L-Asparagine; D-Alanine; L-Glutamine; Glycine; L-Serine; L-Threonine; L-Arginine; Allantoin; AMP; Cys-Gly; Maltose; N-Acetyl-D-glucosamine(anhydrous)N-Acetylmuramic acid; D Arabinose; Fe3+; Arbutin; L-Lysine; Ornithine; L-Aspartate; Arsenite; Arsenate; Potassium; L-Proline; Beta-Alanine; Cellobiose; Methanol; Alpha Methyl D glucoside; Beta Methylglucoside; Bimane; R R 2 3 Butanediol; Butanol; Butanesulfonate; Butanesulfonate; Butyrate (n-C4:0); Benzyl alcohol; Benzoate; Calcium; Cellulose (n=4 repeating units); N,N'-diacetylchitobiose; Citrate; Magnesium; Mn2+; Co2+; Zinc; Succinate; Formate; Oxalate; CMP; CO2; Cytosine; Cu2+; Cu+; O2; L-Glutamate; Cytidine; Deoxyadenosine; DAMP; Decanoate (n-C10:0); DCMP; Dodecanoate (n-C12:0); 2-Dehydro-3-deoxy-D-gluconate; DGMP; Deoxyguanosine; Deoxyribose; D-Serine; DTMP; Celluose (n=500 repeating units, beta-1,4 glc); D-Galacturonate; Hexadecenoate (n-C16:1); Octadecenoate (n-C18:1); Tetradecanoate (n-C14:0); Ethanolamine; Ethanesulfonate; Ethanesulfonate; Ethanol; H2; Fe2+; Enterochelin; D-Fructose; Fumarate; D-Galactose; Reduced glutathione; D-Glucarate; D-Glucuronate; Beta-1,3/1,4-glucan (Barley, n=1500, Glc beta1->3,4 Glc); Beta-1,3/1,4-glucan (Barley, n=6, Glc beta1->3,4 Glc); Beta-1,3/1,4-glucan (Barley, n=4, Glc beta1->3,4 Glc); Glycerol 3-phosphate; D-Glyceraldehyde; Glycine betaine; Glycerol; GMP; Guanosine; Guanine; Hydrogen sulfide; 3-hydroxycinnamic acid; Protoheme; Hexanesulfonate; L-Histidine; 4-Hydroxyphenylacetate; 3-(3-hydroxy-phenyl)propionate; Hydroquinone; Hypoxanthine; Taurine; Isobutyrate; Isocitrate; L-Isoleucine; IMP; Myo-Inositol; Isethionic acid; Isethionate.
Boundary reactions, extracellular space, both ways: Alpha L Arabinan; Lactose; L-Cysteate; L-Lactate; Laminaribiose; Laminarin (n=30 repeat units, beta -1,3 glc); Maltoheptaose; Mannotetraose; Two linked disacharide pentapeptide murein units (uncrosslinked, middle of chain); Two disacharide linked murein units, pentapeptide crosslinked tetrapeptide (A2pm->D-ala) (middle of chain); Two disacharide linked murein units, pentapeptide corsslinked tripeptide (A2pm->A2pm) (middle of chain); Three linked disacharide pentapeptide murein units (uncrosslinked, middle of chain); Three disacharide linked murein units (pentapeptide crosslinked tetrapeptide (A2pm->D-ala) tetrapeptide corsslinked tetrapeptide (A2pm->D-ala)) (middle of chain); Two disacharide linked murein units, tetrapeptide corsslinked tetrapeptide (A2pm->D-ala) (middle of chain); Three disacharide linked murein units (tetrapeptide crosslinked tetrapeptide (A2pm->D-ala) & tetrapeptide corsslinked tetrapeptide (A2pm->D-ala)) (middle of chain); Two linked disacharide pentapeptide and tetrapeptide murein units (uncrosslinked, middle of chain); Two linked disacharide tetrapeptide murein units (uncrosslinked, middle of chain); Two linked disacharide tetrapeptide and tripeptide murein units (uncrosslinked, middle of chain); Two linked disacharide pentapeptide and tripeptide murein units (uncrosslinked, middle of chain); L-Methionine; S-Methyl-L-methionine; Undecaprenyl-diphospho-N-acetylmuramoyl-(N-acetylglucosamine)-L-ala-D-glu-meso-2,6-diaminopimeloyl-D-ala-D-ala; Undecaprenyl diphosphate; Methanesulfonate; NMN; Nitrite; UMP; Nitrate; Nitric oxide; Oxaloacetate; Undecaprenyl diphosphate galactose-rhamnose-mannose-abequose-acetyl; Octanoate (n-C8:0); Orotate; Phenylacetic acid; Phthiocerol dimycocerosate A (Mtb); (R)-Pantothenate; Propionate (n-C3:0); Phenylpropanoate; L-Prolinylglycine; Putrescine; P-methyltoluene; Pyruvate; Sulfate; Urate; L-Valine; Raffinose; Spermidine; Urea; D-Ribose; L-Rhamnose; Salmochelin-S4; Salicin; D-Sorbitol; Shikimate; Sulfur; Sulfoacetate; Sulfoacetate; D-tartrate; L-tartrate; Thiamin; Toluene; Trehalose; Thiosulfate; Tetradecenoate (n-C14:1); Uracil; Vanillin; Xanthosine 5'-phosphate; Xanthosine; Xylan (12 backbone units, 3 glcur side chain); Xylan (4 backbone units, 1 glcur side chain); Xylan (8 backbone units, 2 glcur side chain); Xylotriose; D-Xylose; Xylobiose.
Boundary reactions, cytosol, leaves the system: 4-Hydroxy-benzyl alcohol; 5'-deoxyribose; Lipoate (protein bound); Siroheme.